# DNA replication - Pollutimonas thiosulfatoxidans
KEGG pathway pus03030
Organism: Pollutimonas thiosulfatoxidans (Prokaryotes > Bacteria > Betaproteobacteria > Pollutimonas)
Projected from a reference pathway through KEGG orthologs, so not all of it need apply to this organism.
Only part of this genome's gene assignments is listed here.
Class: Genetic Information Processing > Replication and repair

[Genes]
  CKA81_07750: DNA polymerase III subunit alpha [K02337; EC 2.7.7.7]
  CKA81_02425: DNA polymerase III subunit chi [K02339; EC 2.7.7.7]
  holB (CKA81_05910): DNA polymerase III subunit delta' [K02341; EC 2.7.7.7]
